Pathway: Fluid shear stress and atherosclerosis - Cebus imitator (Panamanian white-faced capuchin)
KEGG pathway cimi05418
Organism: Cebus imitator (Panamanian white-faced capuchin) (Eukaryotes > Animals > Mammals > Primates)
Genes are placed on KEGG's reference pathway by orthology. The organism may not use every step.
Class: Human Diseases > Cardiovascular disease

Shear stress represents the frictional force that the flow of blood exerts at the endothelial surface of the vessel wall and plays a central role in vascular biology and contributes to the progress of atherosclerosis. Sustained laminar flow with high shear stress upregulates expressions of endothelial cell (EC) genes and proteins that are protective against atherosclerosis. The key shear stress-induced transcription factors that govern the expression of these genes are Kruppel-like factor 2 (KLF2) and nuclear factor erythroid 2-like 2 (Nrf2). On the other hand, disturbed flow with associated reciprocating, low shear stress generally upregulates the EC genes and proteins that promote oxidative and inflammatory states in the artery wall, resulting in atherogenesis. Important transcriptional events that reflect this condition of ECs in disturbed flow include the activation of activator protein 1 (AP-1) and nuclear factor kappaB (NF-kappaB).

Interactions and regulation (reference wiring, genes placed by orthology)
- Key: -> activation, -| inhibition, => induced expression, =| repressed expression, --- binding, -+- dissociation, ..> indirect effect, -/- lost interaction, ... state change.
- Tetrahydrobiopterin is linked to NOS3 (relation type not given)
- NOS3 -> Nitric oxide
- Heparan sulfate/Chondroitin sulfate/Hyaluronate --- GPC1 group (GPC1, SDC1, SDC2, SDC4)
- GPC1 group -> the complex of NOS3 + CAV1/CAV2/CAV3 + CALM3 group (CALM3, CALM2, CALML5, CALML3, CALML4, CALML6) + HSP90AA1 group (HSP90AA1, HSP90AB1, HSP90B1, 108284042 [HSP90A], 108290619 [HSP90A]) (indirect effect)
- Calcium cation -> NOS3 (indirect effect)
- KEAP1 -+- NFE2L2
- NFE2L2 => HMOX1; GSTM3 group (GSTM3, GSTO2, GSTO1, MGST2, MGST1, MGST3, GSTP1, 108281757 [GST], 108282243 [GST], 108282244 [GST], 108283122 [GST], 108291534 [GST], 108294970 [GST], 108302705 [GST], 108314127 [GST], 108314132 [GST], 108314134 [GST], 108314137 [GST]); NQO1; SQSTM1; TXN/TXN2/108289576 [TXN]; NOS3; NPPC; ASS1/108307767 [argG]; THBD; PLAT
- PECAM1 -> PIK3CD group (PIK3CD, PIK3CA, PIK3CB, PIK3R2, PIK3R1, PIK3R3) (indirect effect)
- PIK3CD group -> AKT2/AKT1/AKT3; ITGA2B/ITGAV/ITGB3 (indirect effect)
- AKT2/AKT1/AKT3 -> NOS3 (phosphorylation)
- ITGA2B/ITGAV/ITGB3 -> SRC
- SRC -> PTK2 (phosphorylation)
- PTK2 -> AKT2/AKT1/AKT3 (indirect effect)
- PTK2 -> ARHGEF2
- ARHGEF2 -> 108296753 [RHOA]
- 108296753 [RHOA] -> ACTG1/ACTB/108314985 [ACTB_G1]
- the complex of CDH5 + KDR + CTNNB1 -> PRKAA1/PRKAA2; PIK3CD group (indirect effect)
- MAP2K5 -> MAPK7 (phosphorylation)
- MAPK7 -> NFE2L2 (phosphorylation)
- MEF2A/MEF2C => KLF2
- KLF2 => HMOX1; GSTM3 group; NQO1; SQSTM1; TXN/TXN2/108289576 [TXN]; NOS3; NPPC; ASS1/108307767 [argG]; THBD; PLAT
- KLF2 --- NFKB1/RELA
- NFKB1/RELA => MMP2/MMP9; CTSL; CCL2; VCAM1; ICAM1; SELE; TNF; IL1A/IL1B; IFNG; PDGFA/PDGFB; EDN1; VEGFA
- NFE2L2 -> DUSP1 (indirect effect)
- DUSP1 -| MAPK8/MAPK9/MAPK10; MAPK11 group (MAPK11, MAPK12, MAPK13, MAPK14) (phosphorylation)
- MAPK11 group -> FOS/JUN (phosphorylation)
- FOS/JUN => MMP2/MMP9; CTSL; CCL2; VCAM1; ICAM1; SELE; TNF; IL1A/IL1B; IFNG; PDGFA/PDGFB; EDN1; VEGFA
- MAPK8/MAPK9/MAPK10 -> FOS/JUN (phosphorylation)
- the complex of CDH5 + PECAM1 + KDR -> ITGAV/ITGB3 (indirect effect)
- ITGAV/ITGB3 -> NFKB1/RELA (indirect effect)
- TNFRSF1A -> MAP3K7; MAP3K5 (indirect effect)
- MAP3K7 -> IKBKG/CHUK/IKBKB (phosphorylation)
- IKBKG/CHUK/IKBKB -> NFKB1/RELA (indirect effect)
- MAP3K5 -> MAP2K4/MAP2K7; MAP2K4/MAP2K6 (phosphorylation)
- MAP2K4/MAP2K6 -> MAPK11 group (phosphorylation)
- MAP2K4/MAP2K7 -> MAPK8/MAPK9/MAPK10 (phosphorylation)
- IL1R1/IL1R2 -> MAP3K7; MAP3K5 (indirect effect)
- TP53 --- SUMO4 group (SUMO4, SUMO2, SUMO3, 108281349 [SUMO], 108281886 [SUMO], 108284088 [SUMO], 108293375 [SUMO], 108295609 [SUMO], 108295967 [SUMO], 108295971 [SUMO], 108301877 [SUMO], 108305128 [SUMO], 108308187 [SUMO])
- BMP4 -> BMPR2 group (BMPR2, ACVR2A, ACVR2B, ACVR1, BMPR1A, BMPR1B)
- BMPR2 group -> the complex of NOX1 + 108314702 [CYBA] + NCF1 + NCF2/108285264 [NCF2] + RAC1 group (RAC1, RAC2, RAC3, 108303482 [RAC1]) (indirect effect)
- the complex of NOX1 + 108314702 [CYBA] + NCF1 + NCF2/108285264 [NCF2] + RAC1 group -> Superoxide (indirect effect)
- Peroxynitrite -> PRKCZ (indirect effect)
- PRKCZ -| MAPK7 (phosphorylation)
- PRKCZ --- PIAS4
- the complex of PIAS4 + PRKCZ -> the complex of TP53 + SUMO4 group
- TP53 -| BCL2 (indirect effect)

Genes
- 108281349: small ubiquitin-related modifier 5 [K12160]
- MAP2K6 (108281677): dual specificity mitogen-activated protein kinase kinase 6 isoform X1 [K04433; EC 2.7.12.2]
- 108281757: LOW QUALITY PROTEIN: glutathione S-transferase Mu 2-like [K00799; EC 2.5.1.18]
- 108281886: small ubiquitin-related modifier 2-like [K12160]
- 108282243: glutathione S-transferase theta-4-like [K00799; EC 2.5.1.18]
- 108282244: glutathione S-transferase theta-1 isoform X2 [K00799; EC 2.5.1.18]
- ASS1 (108283000): argininosuccinate synthase isoform X1 [K01940; EC 6.3.4.5]
- 108283122: glutathione S-transferase Mu 4 [K00799; EC 2.5.1.18]
- GSTM3 (108283127): glutathione S-transferase Mu 3 [K00799; EC 2.5.1.18]
- ICAM1 (108283590): intercellular adhesion molecule 1 [K06490]
- MAP2K7 (108283651): dual specificity mitogen-activated protein kinase kinase 7 isoform X1 [K04431; EC 2.7.12.2]
- KEAP1 (108283686): kelch-like ECH-associated protein 1 [K10456]
- CALM3 (108283821): calmodulin-3 [K02183]
- 108284042: LOW QUALITY PROTEIN: heat shock protein HSP 90-beta-like [K04079]
- 108284088: small ubiquitin-related modifier 2 [K12160]
- GSTO2 (108284156): glutathione S-transferase omega-2 isoform X1 [K00799; EC 2.5.1.18]
- GSTO1 (108284157): glutathione S-transferase omega-1 isoform X1 [K00799; EC 2.5.1.18]
- KLF2 (108284467): Krueppel-like factor 2 [K17845]
- PIK3R2 (108284538): phosphatidylinositol 3-kinase regulatory subunit beta [K02649]
- CAV3 (108284706): caveolin-3 [K12959]
- PTK2 (108284810): focal adhesion kinase 1 isoform X11 [K05725; EC 2.7.10.2]
- 108285264: neutrophil cytosolic factor 2 [K08010]
- MGST2 (108285583): microsomal glutathione S-transferase 2 isoform X1 [K00799; EC 2.5.1.18]
- AKT2 (108285792): RAC-beta serine/threonine-protein kinase isoform X1 [K04456; EC 2.7.11.1]
- TXN (108285886): thioredoxin [K03671]
- PIK3CD (108286022): phosphatidylinositol 4,5-bisphosphate 3-kinase catalytic subunit delta isoform isoform X1 [K00922; EC 2.7.1.153]
- HMOX1 (108286315): heme oxygenase 1 [K00510; EC 1.14.14.18]
- MAPK8 (108286678): mitogen-activated protein kinase 8 isoform X1 [K04440; EC 2.7.11.24]
- MAPK11 (108286818): mitogen-activated protein kinase 11 isoform X1 [K04441; EC 2.7.11.24]
- MAPK12 (108286819): mitogen-activated protein kinase 12 isoform X1 [K04441; EC 2.7.11.24]
- AKT1 (108287186): RAC-alpha serine/threonine-protein kinase [K04456; EC 2.7.11.1]
- SUMO4 (108287393): LOW QUALITY PROTEIN: small ubiquitin-related modifier 4 [K12160]
- NOX1 (108287449): NADPH oxidase 1 isoform X1 [K08008]
- PIK3CA (108287732): phosphatidylinositol 4,5-bisphosphate 3-kinase catalytic subunit alpha isoform [K00922; EC 2.7.1.153]
- PIAS4 (108288455): E3 SUMO-protein ligase PIAS4 isoform X1 [K16065; EC 2.3.2.27]
- SDC2 (108288594): syndecan-2 isoform X1 [K16336]
- CDH5 (108288875): cadherin-5 isoform X1 [K06533]
- PDGFA (108289011): platelet-derived growth factor subunit A isoform X1 [K04359]
- MEF2C (108289016): myocyte-specific enhancer factor 2C isoform X1 [K04454]
- ACVR2B (108289100): activin receptor type-2B [K13596; EC 2.7.11.30]
- NFKB1 (108289254): nuclear factor NF-kappa-B p105 subunit isoform X1 [K02580]
- RAC2 (108289469): ras-related C3 botulinum toxin substrate 2 [K07860]
- 108289576: thioredoxin [K03671]
- BMP4 (108289624): bone morphogenetic protein 4 isoform X1 [K04662]
- ARHGEF2 (108290212): rho guanine nucleotide exchange factor 2 isoform X1 [K12791]
- 108290619: LOW QUALITY PROTEIN: heat shock protein HSP 90-beta-like [K04079]
- GPC1 (108290795): glypican-1 isoform X1 [K08107]
- 108291534: glutathione S-transferase A3-like [K00799; EC 2.5.1.18]
- IFNG (108291791): interferon gamma [K04687]
- SRC (108291826): proto-oncogene tyrosine-protein kinase Src isoform X1 [K05704; EC 2.7.10.2]
- CALM2 (108292098): calmodulin-2 isoform X1 [K02183]
- CALML5 (108292329): calmodulin-like protein 5 [K02183]
- CALML3 (108292331): calmodulin-like protein 3 [K02183]
- CALML4 (108292617): LOW QUALITY PROTEIN: calmodulin-like protein 4 [K02183]
- 108293375: small ubiquitin-related modifier 2 [K12160]
- MAPK7 (108293479): mitogen-activated protein kinase 7 isoform X1 [K04464; EC 2.7.11.24]
- ITGA2B (108294289): integrin alpha-IIb [K06476]
- NPPC (108294628): C-type natriuretic peptide [K12336]
- BMPR1A (108294932): bone morphogenetic protein receptor type-1A [K04673; EC 2.7.11.30]
- 108294970: glutathione S-transferase A3-like [K00799; EC 2.5.1.18]
- SQSTM1 (108295214): sequestosome-1 isoform X1 [K14381]
- MAPK9 (108295228): mitogen-activated protein kinase 9 isoform X2 [K04440; EC 2.7.11.24]
- PIK3R1 (108295514): phosphatidylinositol 3-kinase regulatory subunit alpha isoform X1 [K02649]
- PECAM1 (108295574): platelet endothelial cell adhesion molecule isoform X1 [K06471]
- 108295609: small ubiquitin-related modifier 3-like [K12160]
- 108295967: small ubiquitin-related modifier 1-like [K12160]
- 108295971: small ubiquitin-related modifier 1 [K12160]
- MEF2A (108296178): myocyte-specific enhancer factor 2A isoform X1 [K09260]
- MAP2K5 (108296469): dual specificity mitogen-activated protein kinase kinase 5 isoform X1 [K04463; EC 2.7.12.2]
- TXN2 (108296544): thioredoxin, mitochondrial [K03671]
- 108296753: transforming protein RhoA [K04513]
- NOS3 (108297770): nitric oxide synthase, endothelial [K13242; EC 1.14.13.39]
- IKBKG (108298093): NF-kappa-B essential modulator isoform X1 [K07210]
- TNF (108299857): tumor necrosis factor [K03156]
- MAPK13 (108300002): mitogen-activated protein kinase 13 [K04441; EC 2.7.11.24]
- MAPK14 (108300003): mitogen-activated protein kinase 14 isoform X1 [K04441; EC 2.7.11.24]
- ACVR2A (108300366): activin receptor type-2A isoform X1 [K04670; EC 2.7.11.30]
- PIK3CB (108300786): phosphatidylinositol 4,5-bisphosphate 3-kinase catalytic subunit beta isoform isoform X1 [K00922; EC 2.7.1.153]
- NCF2 (108301258): neutrophil cytosol factor 2 isoform X1 [K08010]
- RAC3 (108301641): ras-related C3 botulinum toxin substrate 3 isoform X1 [K07861]
- ACTG1 (108301684): actin, cytoplasmic 2 [K05692]
- 108301877: small ubiquitin-related modifier 2-like [K12160]
- 108302705: LOW QUALITY PROTEIN: glutathione S-transferase Mu 2-like [K00799; EC 2.5.1.18]
- SDC1 (108302712): syndecan-1 isoform X1 [K06257]
- EDN1 (108302926): endothelin-1 [K16366]
- 108303482: ras-related C3 botulinum toxin substrate 1-like [K04392]
- HSP90AA1 (108304038): heat shock protein HSP 90-alpha [K04079]
- FOS (108304440): proto-oncogene c-Fos [K04379]
- MGST1 (108304521): microsomal glutathione S-transferase 1 [K00799; EC 2.5.1.18]
- BCL2 (108304605): apoptosis regulator Bcl-2 isoform X2 [K02161]
- 108305128: small ubiquitin-related modifier 2-like [K12160]
- MMP2 (108305432): 72 kDa type IV collagenase isoform X1 [K01398; EC 3.4.24.24]
- MAP3K5 (108305646): mitogen-activated protein kinase kinase kinase 5 [K04426; EC 2.7.11.25]
- CHUK (108306378): inhibitor of nuclear factor kappa-B kinase subunit alpha [K04467; EC 2.7.11.10]
- MAP2K4 (108306463): dual specificity mitogen-activated protein kinase kinase 4 isoform X1 [K04430; EC 2.7.12.2]
- TP53 (108306559): cellular tumor antigen p53 isoform X1 [K04451]
- AKT3 (108306856): RAC-gamma serine/threonine-protein kinase isoform X1 [K04456; EC 2.7.11.1]
- NFE2L2 (108307320): nuclear factor erythroid 2-related factor 2 isoform X1 [K05638]
- PRKAA1 (108307684): 5'-AMP-activated protein kinase catalytic subunit alpha-1 isoform X1 [K07198; EC 2.7.11.31]
- 108307767: LOW QUALITY PROTEIN: argininosuccinate synthase-like [K01940; EC 6.3.4.5]
- RAC1 (108307873): ras-related C3 botulinum toxin substrate 1 [K04392]
- ACTB (108308136): actin, cytoplasmic 1 [K05692]
- 108308187: small ubiquitin-related modifier 2-like [K12160]
- MGST3 (108308297): microsomal glutathione S-transferase 3 [K00799; EC 2.5.1.18]
- SELE (108308342): E-selectin [K06494]
- CCL2 (108308445): C-C motif chemokine 2 [K14624]
- CAV1 (108308980): caveolin-1 isoform X1 [K06278]
- CAV2 (108308981): caveolin-2 isoform X1 [K12958]
- SUMO2 (108309407): small ubiquitin-related modifier 2 [K12160]
- BMPR2 (108310049): bone morphogenetic protein receptor type-2 [K04671; EC 2.7.11.30]
- GSTP1 (108310189): glutathione S-transferase P [K23790; EC 2.5.1.18]
- RELA (108310400): transcription factor p65 isoform X2 [K04735]
- SUMO3 (108311283): small ubiquitin-related modifier 3 [K12160]
- MAP3K7 (108311469): mitogen-activated protein kinase kinase kinase 7 isoform X1 [K04427; EC 2.7.11.25]
- NQO1 (108311775): NAD(P)H dehydrogenase [quinone] 1 isoform X1 [K00355; EC 1.6.5.2]
- KDR (108312357): vascular endothelial growth factor receptor 2 isoform X1 [K05098; EC 2.7.10.1]
- HSP90B1 (108312418): endoplasmin [K09487]
- PIK3R3 (108312772): phosphatidylinositol 3-kinase regulatory subunit gamma isoform X1 [K02649]
- CTNNB1 (108312809): catenin beta-1 isoform X1 [K02105]
- SDC4 (108313016): syndecan-4 [K16338]
- MMP9 (108313047): matrix metalloproteinase-9 [K01403; EC 3.4.24.35]
- THBD (108313167): thrombomodulin [K03907]
- TRPV4 (108313348): transient receptor potential cation channel subfamily V member 4 isoform X1 [K04973]
- BMPR1B (108313841): bone morphogenetic protein receptor type-1B isoform X2 [K13578; EC 2.7.11.30]
- PRKCZ (108313954): protein kinase C zeta type isoform X1 [K18952; EC 2.7.11.13]
- CALML6 (108314009): calmodulin-like protein 6 [K02183]
- 108314127: glutathione S-transferase A1 isoform X1 [K00799; EC 2.5.1.18]
- 108314132: glutathione S-transferase A3 isoform X1 [K00799; EC 2.5.1.18]
- 108314134: glutathione S-transferase A4-like isoform X1 [K00799; EC 2.5.1.18]
- 108314137: glutathione S-transferase A4 [K00799; EC 2.5.1.18]
- NCF1 (108314429): neutrophil cytosol factor 1 isoform X1 [K08011]
- 108314702: cytochrome b-245, alpha polypeptide [K08009]
- PRKAA2 (108314880): 5'-AMP-activated protein kinase catalytic subunit alpha-2 [K07198; EC 2.7.11.31]
- JUN (108314896): transcription factor AP-1 [K04448]
- 108314985: actin, cytoplasmic 1-like [K05692]
- PDGFB (108315299): platelet-derived growth factor subunit B isoform X1 [K17386]
- ITGAV (108315634): integrin alpha-V [K06487]
- MAPK10 (108315696): mitogen-activated protein kinase 10 isoform X1 [K04440; EC 2.7.11.24]
- PLAT (108316182): tissue-type plasminogen activator [K01343; EC 3.4.21.68]
- IKBKB (108316185): inhibitor of nuclear factor kappa-B kinase subunit beta isoform X1 [K07209; EC 2.7.11.10]
- TNFRSF1A (108316345): tumor necrosis factor receptor superfamily member 1A [K03158]
- CTSL (108316997): procathepsin L isoform X1 [K01365; EC 3.4.22.15]
- HSP90AB1 (108317063): heat shock protein HSP 90-beta [K04079]
- ACVR1 (108317073): activin receptor type-1 isoform X1 [K04675; EC 2.7.11.30]
- VEGFA (108317142): vascular endothelial growth factor A isoform X1 [K05448]
- VCAM1 (108317274): vascular cell adhesion protein 1 isoform X1 [K06527]
- DUSP1 (108317308): dual specificity protein phosphatase 1 [K21278; EC 3.1.3.16, 3.1.3.48]
- IL1R1 (108317428): interleukin-1 receptor type 1 isoform X1 [K04386]
- IL1R2 (108317430): LOW QUALITY PROTEIN: interleukin-1 receptor type 2 [K04387]
- ITGB3 (108318297): integrin beta-3 [K06493]
- IL1B (108318634): interleukin-1 beta [K04519]
- IL1A (108318635): interleukin-1 alpha [K04383]

Compounds on the reference map, across all species
Calcium cation; Tetrahydrobiopterin; Hyaluronate; Nitric oxide; Chondroitin sulfate; Superoxide; Heparan sulfate; Peroxynitrite

Related pathways
- MAPK signaling pathway; NF-kappa B signaling pathway; PI3K-Akt signaling pathway; Apoptosis; Vascular smooth muscle contraction; Focal adhesion; Cell adhesion molecules; Leukocyte transendothelial migration
